MapMan bin: Cell wall organisation > cell wall proteins
Species: Lolium perenne
Database: MapMan bin assignment (PLAZA 5.0)
Identifier: 21.4
Parent bin: Cell wall organisation
Child terms with annotated genes: Cell wall organisation > cell wall proteins > hydroxyproline-rich glycoprotein activities (56); Cell wall organisation > cell wall proteins > expansin activities (36)

Cell wall organisation > cell wall proteins > hydroxyproline-rich glycoprotein activities (56):
V3.Lp_chr5_0G4592, V3.Lp_chr3_0G8950, V3.Lp_chr2_0G19426, V3.Lp_chr7_0.1G4888, V3.Lp_chr7_0.1G6154, V3.Lp_chr3_0G11564, V3.Lp_chr5_0G10242, V3.Lp_chr4_0G24820, V3.Lp_chr2_0G13800, V3.Lp_chr2_0G15674, V3.Lp_chr4_0G16782, V3.Lp_chr4_0G7786, V3.Lp_chr5_0G2292, V3.Lp_chr3_0G10708, V3.Lp_chr4_0G3928, V3.Lp_chr4_0G3946, V3.Lp_chr4_0G17212, V3.Lp_chr4_0G27396, V3.Lp_chr2_0G10616, V3.Lp_chr2_0G11126, V3.Lp_chr2_0G10568, V3.Lp_chr1_0G15042, V3.Lp_chr4_0G21462, V3.Lp_chr5_0G16004, V3.Lp_chr1_0G4932,
V3.Lp_chr2_0G5900, V3.Lp_chr2_0G11192, V3.Lp_chr3_0G2418, V3.Lp_chr3_0G17626, V3.Lp_chr4_0G3954, V3.Lp_chr4_0G3932, V3.Lp_chr3_0G11254, V3.Lp_chr1_0G4462, V3.Lp_chr6_0G2596, V3.Lp_chr4_0G9258, V3.Lp_chr3_0G22030, V3.Lp_chr4_0G3350, V3.Lp_chr4_0G25688, V3.Lp_chr4_0G24840, V3.Lp_chr3_0G14494, V3.Lp_chr5_0G15286, V3.Lp_chr2_0G10560, V3.Lp_chr1_0G132, V3.Lp_chr4_0G3952, V3.Lp_chr2_0G11166, V3.Lp_chr6_0G14864, V3.Lp_chr2_0G11090, V3.Lp_chr2_0G11766, V3.Lp_chr4_0G3376, V3.Lp_chr7_0.1G3570,
V3.Lp_chr7_0.1G10392, V3.Lp_chr2_0G19548, V3.Lp_chr7_0.1G7530, V3.Lp_chr2_0G15672, V3.Lp_chr4_0G3402, V3.Lp_chr4_0G4136

Cell wall organisation > cell wall proteins > expansin activities (36):
- V3.Lp_chr1_0G10288
- V3.Lp_chr1_0G10516
- V3.Lp_chr1_0G14398
- V3.Lp_chr1_0G17918
- V3.Lp_chr1_0G6074
- V3.Lp_chr1_0G6094
- V3.Lp_chr1_0G6104
- V3.Lp_chr1_0G7048
- V3.Lp_chr2_0G1196
- V3.Lp_chr2_0G19872
- V3.Lp_chr2_0G8698
- V3.Lp_chr3_0G10462
- V3.Lp_chr3_0G13216
- V3.Lp_chr3_0G152
- V3.Lp_chr3_0G17912
- V3.Lp_chr3_0G17918
- V3.Lp_chr4_0G18878
- V3.Lp_chr4_0G2448
- V3.Lp_chr4_0G26084
- V3.Lp_chr4_0G26090
- V3.Lp_chr4_0G26092
- V3.Lp_chr4_0G26140
- V3.Lp_chr4_0G26146
- V3.Lp_chr4_0G27130
- V3.Lp_chr4_0G27136
- V3.Lp_chr4_0G29764
- V3.Lp_chr4_0G29766
- V3.Lp_chr6_0G12360
- V3.Lp_chr6_0G7950
- V3.Lp_chr6_0G7956
- V3.Lp_chr6_0G8030
- V3.Lp_chr7_0.1G10020
- V3.Lp_chr7_0.1G11554
- V3.Lp_chr7_0.1G136
- V3.Lp_chr7_0.1G4390
- V3.Lp_chr7_0.1G8786
